A KEGG organism pathway
Organism: Planococcus halotolerans (Prokaryotes > Bacteria > Bacilli > Planococcus)
Derived from the reference map by orthology, which does not show that the pathway is active here.
Only part of this genome's gene assignments is listed here.

Genes:
- ligA (DNR44_015980): NAD-dependent DNA ligase LigA [K01972; EC 6.5.1.2]
- dnaE (DNR44_014130): DNA polymerase III subunit alpha [K02337; EC 2.7.7.7]
- dnaN (DNR44_003655): DNA polymerase III subunit beta [K02338; EC 2.7.7.7]
- holA (DNR44_013180): DNA polymerase III subunit delta [K02340; EC 2.7.7.7]
- holB (DNR44_003505): DNA polymerase III subunit delta' [K02341; EC 2.7.7.7]
- DNR44_012340: 3'-5' exonuclease [K02342; EC 2.7.7.7]
- dnaX (DNR44_003555): DNA polymerase III subunit gamma/tau [K02343; EC 2.7.7.7]
- ssb (DNR44_003750): single-stranded DNA-binding protein [K03111]
- ssb (DNR44_007760): single-stranded DNA-binding protein [K03111]
- mutS (DNR44_010745): DNA mismatch repair protein MutS [K03555]
- mutL (DNR44_010750): DNA mismatch repair protein MutL [K03572]
- DNR44_012790: exodeoxyribonuclease VII large subunit [K03601; EC 3.1.11.6]
- DNR44_012785: exodeoxyribonuclease VII small subunit [K03602; EC 3.1.11.6]
- DNR44_006990: UvrD-helicase domain-containing protein [K03657; EC 5.6.2.4]
- pcrA (DNR44_015985): DNA helicase PcrA [K03657; EC 5.6.2.4]
- DNR44_010580: PolC-type DNA polymerase III [K03763; EC 2.7.7.7]
- DNR44_013905: endonuclease MutS2 [K07456]
- recJ (DNR44_013380): single-stranded-DNA-specific exonuclease [K07462; EC 3.1.-.-]

The pathway described above: Mismatch repair - Planococcus halotolerans
KEGG pathway play03430
Class: Genetic Information Processing > Replication and repair

DNA mismatch repair (MMR) is a highly conserved biological pathway that plays a key role in maintaining genomic stability. MMR corrects DNA mismatches generated during DNA replication, thereby preventing mutations from becoming permanent in dividing cells. MMR also suppresses homologous recombination and was recently shown to play a role in DNA damage signaling. Defects in MMR are associated with genome-wide instability, predisposition to certain types of cancer including HNPCC, resistance to certain chemotherapeutic agents, and abnormalities in meiosis and sterility in mammalian systems. The Escherichia coli MMR pathway has been extensively studied and is well characterized. In E. coli, the mismatch-activated MutS-MutL-ATP complex licenses MutH to incise the nearest unmethylated GATC sequence. UvrD and an exonuclease generate a gap. This gap is filled by pol III and DNA ligase. The GATC sites are then methylated by Dam. Several human MMR proteins have been identified based on their homology to E. coli MMR proteins. These include human homologs of MutS and MutL. Although E. coli MutS and MutL proteins are homodimers, human MutS and MutL homologs are heterodimers. The role of hemimethylated dGATC sites as a signal for strand discrimination is not conserved from E. coli to human. Human MMR is presumed to be nick-directed in vivo, and is thought to discriminate daughter and template strands using a strand-specific nick.
